D-Amino acid metabolism - Molothrus ater (brown-headed cowbird)
KEGG pathway mate00470
Organism: Molothrus ater (brown-headed cowbird) (Eukaryotes > Animals > Birds > Passeriformes)
Derived from the reference map by orthology, which does not show that the pathway is active here.
Only part of this genome's gene assignments is listed here.
Class: Metabolism > Metabolism of other amino acids

Reactions
* cis-4-Hydroxy-D-proline => 1-Pyrroline-4-hydroxy-2-carboxylate. cis-4-Hydroxy-D-proline + Oxygen <=> 1-Pyrroline-4-hydroxy-2-carboxylate + Hydrogen peroxide (R04221, EC 1.4.3.3). Catalysed by D-amino-acid oxidase: DAO (118693208).
* D-Ornithine => 5-Amino-2-oxopentanoic acid. D-Ornithine + H2O + Oxygen <=> 5-Amino-2-oxopentanoic acid + Ammonia + Hydrogen peroxide (R02457, EC 1.4.3.3). Catalysed by D-amino-acid oxidase: DAO.
* D-Arginine => 5-Guanidino-2-oxopentanoate. D-Arginine + H2O + Oxygen <=> 5-Guanidino-2-oxopentanoate + Ammonia + Hydrogen peroxide (R02923, EC 1.4.3.3). Catalysed by D-amino-acid oxidase: DAO.
* D-Aspartate => Oxaloacetate. D-Aspartate + H2O + Oxygen <=> Oxaloacetate + Ammonia + Hydrogen peroxide (R00359, EC 1.4.3.1). Catalysed by D-aspartate oxidase: DDO (118685499).
* D-Glutamine => D-Glutamate. D-Glutamine + H2O <=> D-Glutamate + Ammonia (R01579, EC 3.5.1.2). Catalysed by glutaminase: GLS (118688815).
* D-Glutamate => 5-Oxo-D-proline. D-Glutamate <=> 5-Oxo-D-proline + H2O (R01583, EC 4.2.1.48). Catalysed by D-glutamate cyclase: DGLUCY (118687215).
* L-Serine <=> D-Serine (R00589, EC 5.1.1.18). Catalysed by serine racemase: SRR (118694339).
* D-Proline => 1-Pyrroline-2-carboxylate. D-Proline + Oxygen <=> 1-Pyrroline-2-carboxylate + Hydrogen peroxide (R02894, EC 1.4.3.3). Catalysed by D-amino-acid oxidase: DAO.
